Methylglyoxal degradation in Pleomorphomonas diazotrophica

Class: Secondary metabolite metabolism. Proteins placed by automatic annotation (unreviewed entries).

Sub-pathway: (R)-lactate from methylglyoxal
Step 2 of 2: hydroxyacylglutathione hydrolase (EC 3.1.2.6). Genes: gloB (CXZ10_16630, A0A1I4RSN0)
  an S-(2-hydroxyacyl)glutathione + H2O = a 2-hydroxy carboxylate + glutathione + H(+) [RHEA:21864]
